Polypeptide chain elongation in Massilia violaceinigra

Class: Protein biosynthesis. Proteins placed by automatic annotation (unreviewed entries).

Other members. Genes: efp (CR152_18495, A0A2D2DMT8)
